Protein biosynthesis > aminoacyl-tRNA synthetase activities > leucine-tRNA ligase
Utricularia gibba, MapMan bin assignment (PLAZA 5.0)

Identifier: 17.2.12
Parent bin: Protein biosynthesis > aminoacyl-tRNA synthetase activities

Genes assigned to this bin (3):
- unitig_736.g22329
- unitig_899.g15041
- unitig_748.g7594
